One subsystem of AGORA2 Rickettsiella grylli, a genome-scale metabolic model of Rickettsiella grylli, version 2.01: 6 reactions and 8 genes.

- L-Aspartate 4-semialdehyde + NADP+ + phosphate ⇌ 4-Phospho-L-aspartate + H+ + NADPH in the cytosol. aspartate-semialdehyde dehydrogenase (EC 1.2.1.11), encoded by RICGR_RS04860.
- L-aspartate + ATP ⇌ 4-Phospho-L-aspartate + ADP in the cytosol. aspartate kinase (EC 2.7.2.4), encoded by RICGR_RS05875.
- L-serine + 5,6,7,8-Tetrahydrofolate ⇌ Glycine + H2O + 5,10-Methylenetetrahydrofolate in the cytosol. Glycine Hydroxymethyltransferase, Reversible (EC 2.1.2.1), encoded by RICGR_RS01760 or RICGR_RS01010.
- Glycine + H+ + Lipoylprotein → S-Aminomethyldihydrolipoylprotein + CO2 in the cytosol. glycine-cleavage complex (EC 1.4.4.2), encoded by RICGR_RS01575 or RICGR_RS01580.
- S-Aminomethyldihydrolipoylprotein + 5,6,7,8-Tetrahydrofolate → Dihydrolipolprotein + 5,10-Methylenetetrahydrofolate + Ammonium in the cytosol. glycine cleavage complex (EC 2.1.2.10), encoded by RICGR_RS01585 and RICGR_RS01590.
- Dihydrolipolprotein + NAD+ → H+ + Lipoylprotein + NADH in the cytosol. glycine-cleavage complex (EC 1.8.1.4), encoded by (RICGR_RS01585 and unknown gene) or (RICGR_RS01575 and RICGR_RS01580 and RICGR_RS01585).

Subsystem: Glycine, serine, alanine, and threonine metabolism